A6JRL4
Organism: Rattus norvegicus (translated from human by orthology)
Evidence: text mining, prediction, high-throughput screens or automatic expansion of pathway diagrams; not curated as such by hand
Identifier: A6JRL4

Text-mined or predicted regulation:
- Nr1h3 induces transcription of A6JRL4 [ExTRI; PMID 12518032, 12672813, 16806672, 23978712]
- D3ZGG0 induces transcription of A6JRL4 [ExTRI; PMID 16505486]
- Thra (Thyroid hormone receptor alpha) induces transcription of A6JRL4 [ExTRI; PMID 16505486]